One subsystem of AGORA2 Lactobacillus delbrueckii subsp lactis DSM 20072, a genome-scale metabolic model of Lactobacillus delbrueckii subsp lactis DSM 20072, version 2.01: 9 reactions and 10 genes.
Reactions are grouped by the subsystem they have in other AGORA2 strains.

1. Alanine Racemase, EC 5.1.1.1
   L-alanine <=> D-alanine  (cytoplasm)
   Genes: HMPREF5505_RS06790 or HMPREF5505_RS06075
   Rhea 20252; KEGG R00401; MetaNetX MNXR95693

2. D-alanine--D-alanine ligase (EC 6.3.2.4)
   2 D-alanine + ATP => ADP + D-Alanyl-D-alanine + proton + hydrogenphosphate  (cytoplasm)
   Genes: HMPREF5505_RS04515
   MetaNetX MNXR614

3. Argininosuccinate Lyase, EC 4.3.2.1
   N(omega)-(L-Arginino)succinate <=> L-arginine + Fumarate  (cytoplasm)
   Genes: HMPREF5505_RS09090
   Rhea 24023; KEGG R01086; MetaNetX MNXR95948

4. aspartase racemase, EC 5.1.1.13
   D-aspartate <=> L-aspartate  (cytoplasm)
   Genes: HMPREF5505_RS06075

5. Asparagine Synthase (Glutamine-Hydrolysing), EC 6.3.5.4
   L-aspartate + ATP + L-glutamine + Water => AMP + L-asparagine + L-glutamate + proton + Diphosphate  (cytoplasm)
   Genes: HMPREF5505_RS00010 or HMPREF5505_RS06240
   Rhea 12231; KEGG R00578; MetaNetX MNXR96059

6. L-Asparagine Amidohydrolase / Cyanoamino Acid Metabolism / Nitrogen Metabolism Ec:3.5.1.1 Ec:3.5.1.38
   L-asparagine + Water => L-aspartate + Ammonium  (cytoplasm)
   Genes: HMPREF5505_RS06600
   MetaNetX MNXR81754

7. asparagine synthetase, EC 6.3.1.1
   L-aspartate + ATP + Ammonium => AMP + L-asparagine + proton + Diphosphate  (cytoplasm)
   Genes: HMPREF5505_RS00915
   MetaNetX MNXR81756

8. L-aspartase, EC 4.3.1.1
   L-aspartate => Fumarate + Ammonium  (cytoplasm)
   Genes: HMPREF5505_RS03225
   Rhea 16604; KEGG R00490; MetaNetX MNXR96099

9. Aspartate Transaminase, EC 2.6.1.1
   2-Oxoglutarate + L-aspartate <=> L-glutamate + Oxaloacetate  (cytoplasm)
   Genes: HMPREF5505_RS08810
   Rhea 21827; KEGG R00355; MetaNetX MNXR96079

Genes: HMPREF5505_RS04515, HMPREF5505_RS06790, HMPREF5505_RS06075, HMPREF5505_RS09090, HMPREF5505_RS00010, HMPREF5505_RS06240, HMPREF5505_RS00915, HMPREF5505_RS03225, HMPREF5505_RS08810, HMPREF5505_RS06600

Subsystem: Alanine and aspartate metabolism